Starch and sucrose metabolism - Pseudoalteromonas rubra
KEGG pathway prr00500
Organism: Pseudoalteromonas rubra (Prokaryotes > Bacteria > other Gammaproteobacteria > Pseudoalteromonas)
Genes are placed on KEGG's reference pathway by orthology. The organism may not use every step.
Class: Metabolism > Carbohydrate metabolism

## Glycogen biosynthesis, glucose-1P => glycogen/starch (module M00854, complete in this genome)
1. D-Glucose 1-phosphate => UDP-glucose. UTP + D-Glucose 1-phosphate <=> Diphosphate + UDP-glucose (R00289, EC 2.7.7.9). Catalysed by UTP--glucose-1-phosphate uridylyltransferase: AT705_09575.
2. UDP-glucose => Amylose. Reaction R00292. No gene is listed for this step.
3. From the substrate of step 1: D-Glucose 1-phosphate => ADP-glucose. ATP + D-Glucose 1-phosphate <=> Diphosphate + ADP-glucose (R00948, EC 2.7.7.27). Catalysed by glucose-1-phosphate adenylyltransferase: glgC (AT705_21760).
4. ADP-glucose => Amylose. ADP-glucose + Amylose <=> ADP + Amylose (R02421, EC 2.4.1.21). Catalysed by starch synthase: AT705_21765.
5. Amylose <=> Starch (R02110, EC 2.4.1.18). Catalysed by 1,4-alpha-glucan branching enzyme: AT705_21745.

## Glycogen degradation, glycogen => glucose-6P (module M00855, partly present)
1. Starch => D-Glucose 1-phosphate. Starch + Orthophosphate <=> Amylose + D-Glucose 1-phosphate (R02111, EC 2.4.1.1). Catalysed by glycogen phosphorylase: AT705_21755; 4-alpha-glucanotransferase: AT705_21740.
2. D-Glucose 1-phosphate <=> D-Glucose 6-phosphate (R08639, EC 5.4.2.2). Catalysed by phosphoglucomutase: AT705_02420.

## Further reactions
- Starch => Maltodextrin. Starch + n H2O <=> (n+1) Maltodextrin (R11261, EC 3.2.1.68). Catalysed by isoamylase: AT705_21750.
- D-Glucose => D-Glucose 6-phosphate. ATP + D-Glucose <=> ADP + D-Glucose 6-phosphate (R00299, EC 2.7.1.2). Catalysed by glucokinase: AT705_01415; glucokinase: AT705_23935.
- alpha,alpha-Trehalose => D-Glucose. alpha,alpha-Trehalose + H2O <=> 2 D-Glucose (R00010, EC 3.2.1.28). Catalysed by alpha,alpha-trehalase: AT705_21270.
- D-Glucose 6-phosphate <=> D-Fructose 6-phosphate (R00771, EC 5.3.1.9). Catalysed by glucose-6-phosphate isomerase: pgi (AT705_00315).
- alpha,alpha-Trehalose => alpha,alpha'-Trehalose 6-phosphate. alpha,alpha-Trehalose + Protein N(pi)-phospho-L-histidine <=> alpha,alpha'-Trehalose 6-phosphate + Protein histidine (R02780, EC 2.7.1.201). Catalysed by sugar PTS system EIIA component: AT705_04520.
- Cellobiose => D-Glucose. Cellobiose + H2O <=> 2 D-Glucose (R00306, EC 3.2.1.21). Catalysed by beta-glucosidase: AT705_21400.
- Cellulose => Cellodextrin. Cellulose + H2O <=> Cellulose + Cellodextrin (R11307, EC 3.2.1.4). Catalysed by endoglucanase: AT705_23635.
- Cellodextrin => Cellobiose + D-Glucose. Cellodextrin + (n-2) H2O <=> (n-2) D-Glucose + Cellobiose (R02887, EC 3.2.1.21). Catalysed by beta-glucosidase: AT705_21400.
- Cellodextrin <=> Cellobiose (R11308, EC 3.2.1.4). Catalysed by endoglucanase: AT705_23635.
- Starch => D-Glucose. Starch + H2O <=> D-Glucose + Starch (R01790, EC 3.2.1.3). Catalysed by glucoamylase: AT705_02195.
- Maltose => D-Glucose. Maltose + H2O <=> 2 D-Glucose (R00028, EC 3.2.1.20). Catalysed by alpha-glucosidase: AT705_02170, AT705_13130.
- Maltose => Maltose 6'-phosphate. Protein N(pi)-phospho-L-histidine + Maltose <=> Protein histidine + Maltose 6'-phosphate (R04111, EC 2.7.1.208). Catalysed by sugar PTS system EIIA component: AT705_04520.
- Maltose => D-Glucose + Amylose. Amylose + n D-Glucose <=> n Maltose (R05196, EC 2.4.1.25). Catalysed by 4-alpha-glucanotransferase: AT705_21740.
- Dextrin => D-Glucose. Dextrin + H2O <=> D-Glucose + Dextrin (R01791, EC 3.2.1.3). Catalysed by glucoamylase: AT705_02195.
- Sucrose => D-Glucose + D-Fructose. Sucrose + H2O <=> D-Fructose + D-Glucose (R00801, EC 3.2.1.20). Catalysed by alpha-glucosidase: AT705_02170, AT705_13130.
- D-Fructose => D-Fructose 6-phosphate. ATP + D-Fructose <=> ADP + D-Fructose 6-phosphate (R00760, EC 2.7.1.4). Catalysed by fructokinase: AT705_22140.
- beta-D-Glucoside => D-Glucose. beta-D-Glucoside + H2O <=> D-Glucose + ROH (R03527, EC 3.2.1.21). Catalysed by beta-glucosidase: AT705_21400.

## Modules complete in this genome
- Glycogen biosynthesis, glucose-1P => glycogen/starch (M00854)
